Protein glycosylation in Acaromyces ingoldii

Class: Protein modification. Proteins placed by automatic annotation (unreviewed entries).

Member: UDP-N-acetylglucosamine--dolichyl-phosphate N-acetylglucosaminephosphotransferase (EC 2.7.8.15). Genes: FA10DRAFT_237449 (A0A316Z101)
  a di-trans,poly-cis-dolichyl phosphate + UDP-N-acetyl-alpha-D-glucosamine = an N-acetyl-alpha-D-glucosaminyl-diphospho-di-trans,poly-cis-dolichol + UMP [RHEA:13289]
Member: dolichyldiphosphatase (EC 3.6.1.43). Genes: FA10DRAFT_299820 (A0A316YPI1)
  a di-trans,poly-cis-dolichyl diphosphate + H2O = a di-trans,poly-cis-dolichyl phosphate + phosphate + H(+) [RHEA:14385]
Member: dolichyl-phosphate-mannose--protein mannosyltransferase (EC 2.4.1.109). Genes: FA10DRAFT_232916 (A0A316YGY3), FA10DRAFT_298376 (A0A316YVX9), FA10DRAFT_257328 (A0A316YYK8)
  a di-trans,poly-cis-dolichyl beta-D-mannosyl phosphate + L-seryl-[protein] = 3-O-(alpha-D-mannosyl)-L-seryl-[protein] + a di-trans,poly-cis-dolichyl phosphate + H(+) [RHEA:17377]
  a di-trans,poly-cis-dolichyl beta-D-mannosyl phosphate + L-threonyl-[protein] = 3-O-(alpha-D-mannosyl)-L-threonyl-[protein] + a di-trans,poly-cis-dolichyl phosphate + H(+) [RHEA:53396]
Member: dolichyl-phosphate beta-D-mannosyltransferase (EC 2.4.1.83). Genes: FA10DRAFT_266476 (A0A316YQB3)
  a di-trans,poly-cis-dolichyl phosphate + GDP-alpha-D-mannose = a di-trans,poly-cis-dolichyl beta-D-mannosyl phosphate + GDP [RHEA:21184]
Member: dolichyl-diphosphooligosaccharide--protein glycotransferase (EC 2.4.99.18). Genes: FA10DRAFT_288138 (A0A316YIE5)
  a di-trans,poly-cis-dolichyl diphosphooligosaccharide + L-asparaginyl-[protein] = N(4)-(oligosaccharide-(1->4)-N-acetyl-beta-D-glucosaminyl-(1->4)-N-acetyl-beta-D-glucosaminyl)-L-asparaginyl-[protein] + a di-trans,poly-cis-dolichyl diphosphate + H(+) [RHEA:22980]
Member: GDP-Man:Man2GlcNAc2-PP-dolichol alpha-1,6-mannosyltransferase (EC 2.4.1.257); GDP-Man:Man1GlcNAc2-PP-dolichol alpha-1,3-mannosyltransferase (EC 2.4.1.132). Genes: FA10DRAFT_266275 (A0A316YTT7)
  an alpha-D-Man-(1->3)-beta-D-Man-(1->4)-beta-D-GlcNAc-(1->4)-alpha-D-GlcNAc-diphospho-di-trans,poly-cis-dolichol + GDP-alpha-D-mannose = an alpha-D-Man-(1->3)-[alpha-D-Man-(1->6)]-beta-D-Man-(1->4)-beta-D-GlcNAc-(1->4)-alpha-D-GlcNAc-diphospho-di-trans,poly-cis-dolichol + GDP + H(+) [RHEA:29519]
  a beta-D-Man-(1->4)-beta-D-GlcNAc-(1->4)-alpha-D-GlcNAc-diphospho-di-trans,poly-cis-dolichol + GDP-alpha-D-mannose = an alpha-D-Man-(1->3)-beta-D-Man-(1->4)-beta-D-GlcNAc-(1->4)-alpha-D-GlcNAc-diphospho-di-trans,poly-cis-dolichol + GDP + H(+) [RHEA:29515]
Member: GDP-Man:Man3GlcNAc2-PP-dolichol alpha-1,2-mannosyltransferase (EC 2.4.1.131). Genes: FA10DRAFT_268739 (A0A316YHK4)
  an alpha-D-Man-(1->3)-[alpha-D-Man-(1->6)]-beta-D-Man-(1->4)-beta-D-GlcNAc-(1->4)-alpha-D-GlcNAc-diphospho-di-trans,poly-cis-dolichol + 2 GDP-alpha-D-mannose = an alpha-D-Man-(1->2)-alpha-D-Man-(1->2)-alpha-D-Man-(1->3)-[alpha-D-Man-(1->6)]-beta-D-Man-(1->4)-beta-D-GlcNAc-(1->4)-alpha-D-GlcNAc-diphospho-di-trans,poly-cis-dolichol + 2 GDP + 2 H(+) [RHEA:29523]
Member: dolichyl-P-Man:Man5GlcNAc2-PP-dolichol alpha-1,3-mannosyltransferase (EC 2.4.1.258). Genes: FA10DRAFT_259503 (A0A316YU22)
  an alpha-D-Man-(1->2)-alpha-D-Man-(1->2)-alpha-D-Man-(1->3)-[alpha-D-Man-(1->6)]-beta-D-Man-(1->4)-beta-D-GlcNAc-(1->4)-alpha-D-GlcNAc-diphospho-di-trans,poly-cis-dolichol + a di-trans,poly-cis-dolichyl beta-D-mannosyl phosphate = an alpha-D-Man-(1->2)-alpha-D-Man-(1->2)-alpha-D-Man-(1->3)-[alpha-D-Man-(1->3)-alpha-D-Man-(1->6)]-beta-D-Man-(1->4)-beta-D-GlcNAc-(1->4)-alpha-D-GlcNAc-diphospho-di-trans,poly-cis-dolichol + a di-trans,poly-cis-dolichyl phosphate + H(+) [RHEA:29527]
Member: dolichyl-P-Man:Man7GlcNAc2-PP-dolichol alpha-1,6-mannosyltransferase (EC 2.4.1.260). Genes: FA10DRAFT_180963 (A0A316YGH3)
  an alpha-D-Man-(1->2)-alpha-D-Man-(1->2)-alpha-D-Man-(1->3)-[alpha-D-Man-(1->2)-alpha-D-Man-(1->3)-alpha-D-Man-(1->6)]-beta-D-Man-(1->4)-beta-D-GlcNAc-(1->4)-alpha-D-GlcNAc-diphospho-di-trans,poly-cis-dolichol + a di-trans,poly-cis-dolichyl beta-D-mannosyl phosphate = an alpha-D-Man-(1->2)-alpha-D-Man-(1->2)-alpha-D-Man-(1->3)-[alpha-D-Man-(1->2)-alpha-D-Man-(1->3)-[alpha-D-Man-(1->6)]-alpha-D-Man-(1->6)]-beta-D-Man-(1->4)-beta-D-GlcNAc-(1->4)-alpha-D-GlcNAc-diphospho-di-trans,poly-cis-dolichol + a di-trans,poly-cis-dolichyl phosphate + H(+) [RHEA:29535]
Member: dolichyl-P-Glc:Glc1Man9GlcNAc2-PP-dolichol alpha-1,3-glucosyltransferase (EC 2.4.1.265). Genes: FA10DRAFT_240323 (A0A316YKA3)
  an alpha-D-Glc-(1->3)-alpha-D-Man-(1->2)-alpha-D-Man-(1->2)-alpha-D-Man-(1->3)-[alpha-D-Man-(1->2)-alpha-D-Man-(1->3)-[alpha-D-Man-(1->2)-alpha-D-Man-(1->6)]-alpha-D-Man-(1->6)]-beta-D-Man-(1->4)-beta-D-GlcNAc-(1->4)-alpha-D-GlcNAc-diphospho-di-trans,poly-cis-dolichol + a di-trans,poly-cis-dolichyl beta-D-glucosyl phosphate = an alpha-D-Glc-(1->3)-alpha-D-Glc-(1->3)-alpha-D-Man-(1->2)-alpha-D-Man-(1->2)-alpha-D-Man-(1->3)-[alpha-D-Man-(1->2)-alpha-D-Man-(1->3)-[alpha-D-Man-(1->2)-alpha-D-Man-(1->6)]-alpha-D-Man-(1->6)]-beta-D-Man-(1->4)-beta-D-GlcNAc-(1->4)-alpha-D-GlcNAc-diphospho-di-trans,poly-cis-dolichol + a di-trans,poly-cis-dolichyl phosphate + H(+) [RHEA:31307]
Member: ditrans,polycis-polyprenyl diphosphate synthase [(2E,6E)-farnesyl diphosphate specific] (EC 2.5.1.87). Genes: FA10DRAFT_302538 (A0A316YJC1)
  n isopentenyl diphosphate + (2E,6E)-farnesyl diphosphate = a di-trans,poly-cis-polyprenyl diphosphate + n diphosphate [RHEA:53008]
Member: dolichyl-phosphate-mannose--protein mannosyltransferase (EC 2.4.1.109). Genes: FA10DRAFT_225974 (A0A316YV09)
  a di-trans,poly-cis-dolichyl beta-D-mannosyl phosphate + L-threonyl-[protein] = 3-O-(alpha-D-mannosyl)-L-threonyl-[protein] + a di-trans,poly-cis-dolichyl phosphate + H(+) [RHEA:53396]
  a di-trans,poly-cis-dolichyl beta-D-mannosyl phosphate + L-seryl-[protein] = 3-O-(alpha-D-mannosyl)-L-seryl-[protein] + a di-trans,poly-cis-dolichyl phosphate + H(+) [RHEA:17377]
Other members. Genes: FA10DRAFT_234490 (A0A316YDZ5), FA10DRAFT_234902 (A0A316YG34), FA10DRAFT_244185 (A0A316YHB5), FA10DRAFT_302202 (A0A316YPE5), FA10DRAFT_266656 (A0A316YQ46), FA10DRAFT_224566 (A0A316YTQ8), FA10DRAFT_225048 (A0A316YUN6), FA10DRAFT_265797 (A0A316YW34), FA10DRAFT_282644 (A0A316YYP5)
